# RNA processing > RNA surveillance > exosome complex > associated co-factor activities > SUPERKILLER (SKI) regulation complex > associated EXO9 interaction GTPase (SKI7)

Organism: Dioscorea dumetorum
Source: MapMan bin assignment (PLAZA 5.0)

Genes assigned to this bin (1):
- DDU689G0202

Identifier: 16.4.1.2.6.4
Parent bin: RNA processing > RNA surveillance > exosome complex > associated co-factor activities > SUPERKILLER (SKI) regulation complex
